L-proline biosynthesis in Pseudothermotoga lettingae TMO

Class: Amino-acid biosynthesis. Proteins placed by automatic annotation (unreviewed entries).

Sub-pathway: L-proline from L-glutamate 5-semialdehyde
Step 1 of 1: pyrroline-5-carboxylate reductase (EC 1.5.1.2). Genes: proC (Tlet_1873, A8F8E3)
  L-proline + NADP(+) = (S)-1-pyrroline-5-carboxylate + NADPH + 2 H(+) [RHEA:14109]
  L-proline + NAD(+) = (S)-1-pyrroline-5-carboxylate + NADH + 2 H(+) [RHEA:14105]

Not placed at a step:
Other members. Genes: Tlet_0944 (A8F5S6)
